Organism: Olea europaea var. sylvestris
Source: Oeuropaea_sylvestrisCyc enzyme list, placed on PMN pathways by enzyme name (computationally predicted pathway/genome database)

Reactions in order:
1. geranyl diphosphate + 7 3-methylbut-3-en-1-yl diphosphate => all-trans-nonaprenyl diphosphate + 7 diphosphate (EC 2.5.1.84)
   enzyme: solanesyl diphosphate synthase, encoded by Oeu025324.1, Oeu050685.1

Genes (2): Oeu025324.1, Oeu050685.1

The pathway described above is: nonaprenyl diphosphate biosynthesis I

Identifier: PWY-5805
Synonyms: solanesyl diphosphate biosynthesis; solanesyl pyrophosphate biosynthesis
Pathway class: All-trans Polyprenyl Diphosphate Biosynthesis
Part of: superpathway of plastoquinol biosynthesis
Linked pathways: all-trans-nonaprenyl diphosphate -> demethylmenaquinol-9 biosynthesis; all-trans-nonaprenyl diphosphate -> demethylmenaquinol-9 biosynthesis
Evidence in the reference record: experimental

Summary (from the reference record of this pathway):
Summary from MetaCyc: Isoprenoids are among the most diverse and widely distributed natural compounds. They include both essential products (sterols, quinones, prenylated proteins, chlorophylls) and secondary metabolites (plant terpenoids and hormones) [PMID 15024605]. In this pathway geranyl diphosphate and multiple units of isopentenyl diphosphate (IPP) undergo a series of polymerizations to form a polyisoprenoid chain of nine units, known as all-trans-nonaprenyl diphosphate or solanesyl diphosphate. The sequential addition of isoprenyl units to geranyl diphosphate is performed by polyprenyl diphosphate synthase enzymes such as the Rhodobacter capsulatus enzyme solanesyl diphosphate synthase. Isoprenoid units are added to a maximal length that is determined by the specific enzyme. Most organisms generate polyprenyl chains of predominantly one length. Once completed, the polyprenyl chain is incorporated into other molecules, such as quinones. On the other hand, the enzyme that attaches the polyprenyl chain to the quinone precursor molecule does not have a preference towards a particular length. Thus, the length of the polyprenyl chain in the mature quinone molecule is determined by the predominant polyprenyl diphosphate synthase enzyme of the organism. Quinones with nine isoprenyl units in the side chains are very common. They are the predominant form of plastoquinones, found in green plants and cyanobacteria, and are the major quinones in some large Gram-negative and Gram-positive genera, including the Pseudomonads and the Streptococci. For a review detailing the distribution of polyprenyl chain length in different bacteria, see [PMID 7022156]. Nine-isoprenyl quinones are also found in many animals, including the rat.
